FMN biosynthesis in Podarcis muralis

Class: Cofactor biosynthesis. Proteins placed by automatic annotation (unreviewed entries).

Sub-pathway: FMN from riboflavin (ATP route)
Step 1 of 1: riboflavin kinase (EC 2.7.1.26). Genes: RFK (A0A670J3B8)
  riboflavin + ATP = FMN + ADP + H(+) [RHEA:14357]
